Sphingolipid metabolism

Organism: Pinus taeda
Source: Plant Reactome R-PTA-1119325; GO: sphingolipid metabolic process (GO:0006665)

Inferred computationally, by protein orthology, from the curated rice pathway; names of forms and residue numbers follow that pathway's proteins.

Parent pathway: Fatty acid and lipid metabolism

Steps, following the curated links (steps without a link are placed after those that make their inputs):

Step 1. Formation of dihydroceramide
Equation: SPA [endoplasmic reticulum membrane] + LCFA-CoA [cytosol] => DHCE [endoplasmic reticulum membrane] + CoA-SH [cytosol]
Enzyme or catalyst: Homologues of SAT [endoplasmic reticulum membrane], sphingosine N-acyltransferase activity (EC 2.3.1.24)
Where:
  SPA = sphinganine
  LCFA-CoA = long-chain fatty acyl-CoA
  DHCE = dihydroceramide
  CoA-SH = coenzyme A(4-)
  Homologues of SAT = any of PITA_000081574-RA, PITA_000016006-RA, PITA_000002658-RA, PITA_000016008-RA
Next: step 3, step 2

Step 2. Formation of phytoceramide
Equation: O2 [cytosol] + DHCE [endoplasmic reticulum membrane] + NADPH [cytosol] => phytoceramide [endoplasmic reticulum membrane] + H2O + NADP+ [cytosol]
Enzyme or catalyst: Homologues of FAH [endoplasmic reticulum membrane], fatty acid 2-hydroxylase activity
Where:
  Homologues of FAH = any of PITA_000032780-RA, PITA_000056298-RA

Step 3. Formation of CERA
Equation: DHCE [endoplasmic reticulum membrane] + O2 [cytosol] + NADPH [cytosol] => CERA [endoplasmic reticulum membrane] + H2O + NADP+ [cytosol]
Enzyme or catalyst: PITA_000034245-RA [endoplasmic reticulum membrane], sphingolipid delta-4 desaturase activity (EC 1.14.19.17)
Where:
  CERA = N-acylsphingoid

Step 4. Formation of phosphoethanolamine
Equation: SPAP => HXAL + PETA
Takes place in: cytosol
Enzyme or catalyst: Homologues of SGPL1 [endoplasmic reticulum membrane], sphinganine-1-phosphate aldolase activity (EC 4.1.2.27)
Where:
  SPAP = sphinganine 1-phosphate(1-)
  HXAL = hexadecanal
  PETA = O-phosphoethanolamine
  Homologues of SGPL1 = any of PITA_000047718-RA, PITA_000089264-RA, PITA_000042220-RA

Step 5. Formation of 3-ketosphinganine
Equation: L-Ser [cytosol] + PALM-CoA [cytosol] => 3-ketosphinganine [endoplasmic reticulum membrane] + CO2 [cytosol] + CoA-SH [cytosol]
Enzyme or catalyst: SPT [endoplasmic reticulum membrane], serine C-palmitoyltransferase activity (EC 2.3.1.50)
Where:
  L-Ser = L-serine zwitterion
  PALM-CoA = palmitoyl-CoA(4-)
  3-ketosphinganine = 3-dehydrosphinganine
  SPT = any of Homologues of SPT, PITA_000025939-RA
  Homologues of SPT = any of PITA_000079121-RA, PITA_000000379-RA

Members (13): PITA_000000379-RA, PITA_000002658-RA, PITA_000016006-RA, PITA_000016008-RA, PITA_000025939-RA, PITA_000032780-RA, PITA_000034245-RA, PITA_000042220-RA, PITA_000047718-RA, PITA_000056298-RA, PITA_000079121-RA, PITA_000081574-RA, PITA_000089264-RA